One subsystem of Gut microbiome atlas model msp_0583, a genome-scale metabolic model of unclassified Fournierella (metagenomic species pangenome msp_0583): 3 reactions.
The model file names no subsystems; reactions are grouped by the subsystem or pathway that their identifiers have in BiGG, VMH, KEGG or MetaCyc, so a group may be only a fragment of its pathway.

- H2O + 3-phosphoadenylylsulfate → Phosphate + H+ + APS in the cytosol. 3'-Phospho-5'-adenylyl sulfate 3'(2')-phosphohydrolase (EC 3.1.3.7), no gene assigned.
- APS + FADH2 → FAD + AMP + Sulfite in the cytosol. AMP,sulfite:(FAD) oxidoreductase (EC 1.8.99.2), no gene assigned.
- H2O + O2 + Sulfite → H2O2 + Sulfate + H+ in the cytosol. Sulfite:oxygen oxidoreductase (EC 1.8.3.1), no gene assigned.

Subsystem: Sulfur metabolism